Carbon fixation in photosynthetic organisms - Adhaeretor mobilis
KEGG pathway amob00710
Organism: Adhaeretor mobilis (Prokaryotes > Bacteria > Planctomycetota > Adhaeretor)
Derived from the reference map by orthology, which does not show that the pathway is active here.
Class: Metabolism > Energy metabolism

[CAM (Crassulacean acid metabolism), dark (module M00168, complete in this genome)]
(1) Phosphoenolpyruvate + CO2 => Oxaloacetate. Orthophosphate + Oxaloacetate <=> H2O + Phosphoenolpyruvate + CO2 (R00345, EC 4.1.1.31). Catalysed by phosphoenolpyruvate carboxylase: ppc (HG15A2_46660).
(2) Oxaloacetate => (S)-Malate. (S)-Malate + NAD+ <=> Oxaloacetate + NADH + H+ (R00342, EC 1.1.1.37). Catalysed by malate dehydrogenase: mdh (HG15A2_33980).

[Reductive pentose phosphate cycle (Calvin cycle) (module M00165, partly present)]
(1) CO2 + D-Ribulose 1,5-bisphosphate => 3-Phospho-D-glycerate. Reaction R00024. No gene is listed for this step.
(2) 3-Phospho-D-glycerate => 3-Phospho-D-glyceroyl phosphate. ATP + 3-Phospho-D-glycerate <=> ADP + 3-Phospho-D-glyceroyl phosphate (R01512, EC 2.7.2.3). Catalysed by phosphoglycerate kinase: pgk_tpi (HG15A2_11720).
(3) 3-Phospho-D-glyceroyl phosphate => D-Glyceraldehyde 3-phosphate. D-Glyceraldehyde 3-phosphate + Orthophosphate + NAD+ <=> 3-Phospho-D-glyceroyl phosphate + NADH + H+ (R01061, EC 1.2.1.12). Catalysed by glyceraldehyde 3-phosphate dehydrogenase (phosphorylating): gapA (HG15A2_07540).
(4) D-Glyceraldehyde 3-phosphate <=> Glycerone phosphate (R01015, EC 5.3.1.1). Catalysed by triosephosphate isomerase (TIM): HG15A2_21830.
(5) D-Glyceraldehyde 3-phosphate + Glycerone phosphate => D-Fructose 1,6-bisphosphate. D-Fructose 1,6-bisphosphate <=> Glycerone phosphate + D-Glyceraldehyde 3-phosphate (R01068, EC 4.1.2.13). Catalysed by fructose-bisphosphate aldolase, class II: fbaA (HG15A2_48380); fructose-bisphosphate aldolase, class I: lsrF_1 (HG15A2_14790).
(6) D-Fructose 1,6-bisphosphate => D-Fructose 6-phosphate. Reaction R00762. No gene is listed for this step.
(7) D-Fructose 6-phosphate + D-Glyceraldehyde 3-phosphate <=> D-Erythrose 4-phosphate + D-Xylulose 5-phosphate (R01067, EC 2.2.1.1). Catalysed by transketolase: tkt (HG15A2_28340), dxs_1 (HG15A2_31290), fas2 (HG15A2_31300).
(8) D-Erythrose 4-phosphate + Glycerone phosphate => Sedoheptulose 1,7-bisphosphate. Sedoheptulose 1,7-bisphosphate <=> Glycerone phosphate + D-Erythrose 4-phosphate (R01829, EC 4.1.2.13). Catalysed by fructose-bisphosphate aldolase, class II: fbaA; fructose-bisphosphate aldolase, class I: lsrF_1.
(9) From the product of step 7: D-Erythrose 4-phosphate + D-Fructose 6-phosphate => Sedoheptulose 7-phosphate + D-Glyceraldehyde 3-phosphate. Sedoheptulose 7-phosphate + D-Glyceraldehyde 3-phosphate <=> D-Erythrose 4-phosphate + D-Fructose 6-phosphate (R08575, EC 2.2.1.2). Catalysed by transaldolase: tal (HG15A2_08430).
(10) From the product of step 8: Sedoheptulose 1,7-bisphosphate => Sedoheptulose 7-phosphate. Reaction R01845. No gene is listed for this step.
(11) Sedoheptulose 7-phosphate + D-Glyceraldehyde 3-phosphate <=> D-Ribose 5-phosphate + D-Xylulose 5-phosphate (R01641, EC 2.2.1.1). Catalysed by transketolase: tkt, dxs_1, fas2.
(12) D-Ribose 5-phosphate <=> D-Ribulose 5-phosphate (R01056, EC 5.3.1.6). Catalysed by ribose 5-phosphate isomerase B: ywlF (HG15A2_16490).
(13) From the product of step 11: D-Xylulose 5-phosphate => D-Ribulose 5-phosphate. D-Ribulose 5-phosphate <=> D-Xylulose 5-phosphate (R01529, EC 5.1.3.1). Catalysed by ribulose-phosphate 3-epimerase: rpe (HG15A2_07150).
(14) D-Ribulose 5-phosphate => D-Ribulose 1,5-bisphosphate. Reaction R01523. No gene is listed for this step.

[Further reactions]
  Pyruvate => Phosphoenolpyruvate. ATP + Pyruvate + Orthophosphate <=> AMP + Phosphoenolpyruvate + Diphosphate (R00206, EC 2.7.9.1). Catalysed by pyruvate, orthophosphate dikinase: ppdK (HG15A2_10940).
  Oxaloacetate => Phosphoenolpyruvate. ATP + Oxaloacetate <=> ADP + Phosphoenolpyruvate + CO2 (R00341, EC 4.1.1.49). Catalysed by phosphoenolpyruvate carboxykinase (ATP): pckA (HG15A2_08700).

[Compounds on the reference map, across all species]
H2O; CO2; Pyruvate; Oxaloacetate; L-Alanine; L-Aspartate; Phosphoenolpyruvate; D-Fructose 6-phosphate; Glycerone phosphate; D-Ribose 5-phosphate; D-Glyceraldehyde 3-phosphate; (S)-Malate; 3-Phospho-D-glycerate; D-Ribulose 5-phosphate; D-Xylulose 5-phosphate; 3-Phospho-D-glyceroyl phosphate; D-Erythrose 4-phosphate; D-Fructose 1,6-bisphosphate; Sedoheptulose 1,7-bisphosphate; D-Ribulose 1,5-bisphosphate; Sedoheptulose 7-phosphate

[Modules complete in this genome]
  CAM (Crassulacean acid metabolism), dark (M00168)

[Related pathways]
  Glycolysis / Gluconeogenesis; Phenylalanine, tyrosine and tryptophan biosynthesis; Glyoxylate and dicarboxylate metabolism; Other carbon fixation pathways
